One subsystem of Gut microbiome atlas model msp_0309, a genome-scale metabolic model of unclassified Blautia (metagenomic species pangenome msp_0309): 72 reactions.
The model file names no subsystems; reactions are grouped by the subsystem or pathway that their identifiers have in BiGG, VMH, KEGG or MetaCyc, so a group may be only a fragment of its pathway.

1. ATP phosphohydrolase (protein-secreting), EC 3.6.1.3, 3.6.1.5, 3.6.1.8, 3.6.1.15, 3.6.3.1, 3.6.3.2, 3.6.3.3, 3.6.3.4, 3.6.3.5, 3.6.3.6, 3.6.3.7, 3.6.3.8, 3.6.3.9, 3.6.3.10, 3.6.3.11, 3.6.3.12, 3.6.3.14, 3.6.3.15, 3.6.3.16, 3.6.3.17, 3.6.3.18, 3.6.3.19, 3.6.3.20, 3.6.3.21, 3.6.3.22, 3.6.3.23, 3.6.3.24, 3.6.3.25, 3.6.3.26, 3.6.3.27, 3.6.3.28, 3.6.3.29, 3.6.3.30, 3.6.3.31, 3.6.3.32, 3.6.3.33, 3.6.3.34, 3.6.3.35, 3.6.3.36, 3.6.3.37, 3.6.3.38, 3.6.3.39, 3.6.3.40, 3.6.3.41, 3.6.3.42, 3.6.3.43, 3.6.3.44, 3.6.3.46, 3.6.3.47, 3.6.3.48, 3.6.3.49, 3.6.3.50, 3.6.3.51, 3.6.3.52, 3.6.3.53, 3.6.4.1, 3.6.4.2, 3.6.4.3, 3.6.4.4, 3.6.4.5, 3.6.4.6, 3.6.4.7, 3.6.4.8, 3.6.4.9, 3.6.4.10, 3.6.4.11, 3.6.1.-
   H2O + ATP -> ADP + Phosphate + H+  (cytosol)

2. ATP pyrophosphate-lyase (cyclizing), EC 4.6.1.1
   ATP -> PPi + cAMP  (cytosol)

3. ATP:AMP phosphotransferase, EC 2.7.4.3
   ATP + AMP <-> 2 ADP  (cytosol)

4. Urea amidohydrolase, EC 3.5.1.5
   H2O + 2 H+ + Urea -> CO2 + 2 NH3  (cytosol)

5. ATP:carbamate phosphotransferase, EC 2.7.2.2
   ATP + CO2 + NH3 <-> ADP + H+ + Carbamoylphosphate  (cytosol)

6. Adenosine 5'-monophosphate phosphohydrolase, EC 3.1.3.5, 3.1.3.5
   H2O + AMP -> Phosphate + H+ + Adenosine  (cytosol)

7. ATP:adenosine 5'-phosphotransferase, EC 2.7.1.20, 2.7.1.74
   ATP + Adenosine -> ADP + AMP  (cytosol)

8. Adenosine ribohydrolase, EC 3.2.2.1, 3.2.2.7, 3.2.2.8
   H2O + Adenosine <-> D-Ribose + Adenine  (cytosol)

9. Guanosine ribohydrolase, EC 3.2.2.1, 3.2.2.8
   H2O + Guanosine <-> D-Ribose + Guanine  (cytosol)

10. Inosine ribohydrolase, EC 3.2.2.1, 3.2.2.2, 3.2.2.8
   H2O + Inosine <-> D-Ribose + HYXN  (cytosol)

11. Xanthosine ribohydrolase, EC 3.2.2.1, 3.2.2.8
   H2O + Xanthosine <-> D-Ribose + XAN  (cytosol)

12. Xanthine:NAD+ oxidoreductase, EC 1.17.1.4, 1.1.1.204
   H2O + NAD + HYXN <-> NADH + H+ + XAN  (cytosol)

13. xanthine:NAD+ oxidoreductase, EC 1.17.1.4, 1.1.1.204
   H2O + NAD + XAN -> NADH + H+ + Urate  (cytosol)

14. XMP:pyrophosphate phosphoribosyltransferase, EC 2.4.2.22, 2.4.2.8
   PRPP + XAN -> PPi + XMP  (cytosol)

15. IMP:NAD+ oxidoreductase, EC 1.1.1.205
   H2O + NAD + IMP <-> NADH + H+ + XMP  (cytosol)

16. Xanthosine-5'-phosphate:ammonia ligase (AMP-forming), EC 6.3.4.1, 6.3.5.2
   ATP + NH3 + XMP <-> PPi + AMP + H+ + GMP  (cytosol)

17. ATP:(d)GMP phosphotransferase, EC 2.7.4.8
   ATP + GMP <-> ADP + GDP  (cytosol)

18. Guanosine 5'-monophosphate phosphohydrolase, EC 3.1.3.5, 3.1.3.5
   H2O + GMP -> Phosphate + H+ + Guanosine  (cytosol)

19. guanosine:orthophosphate ribosyltransferase, EC 2.4.2.1, 2.4.2.15
   Phosphate + H+ + Guanosine <-> Guanine + Ribose 1-phosphate  (cytosol)

20. GMP:pyrophosphate phosphoribosyltransferase, EC 2.4.2.7, 2.4.2.8, 2.4.2.22
   PRPP + Guanine -> PPi + GMP  (cytosol)

21. Guanine aminohydrolase, EC 3.5.4.3
   H2O + H+ + Guanine -> NH3 + XAN  (cytosol)

22. Xanthosine:orthophosphate ribosyltransferase, EC 2.4.2.1
   Phosphate + H+ + Xanthosine <-> XAN + Ribose 1-phosphate  (cytosol)

23. Adenosine:orthophosphate ribosyltransferase, EC 2.4.2.1
   Phosphate + H+ + Adenosine <-> Adenine + Ribose 1-phosphate  (cytosol)

24. AMP:pyrophosphate phosphoribosyltransferase, EC 2.4.2.7, 2.4.2.8
   PRPP + Adenine -> PPi + AMP  (cytosol)

25. Deoxyadenosine:orthophosphate ribosyltransferase, EC 2.4.2.1, 2.4.2.4
   Phosphate + H+ + Deoxyadenosine <-> Adenine + deoxyribose-1-phosphate  (cytosol)

26. Deoxyguanosine:orthophosphate ribosyltransferase, EC 2.4.2.1, 2.4.2.4
   Phosphate + H+ + Deoxyguanosine <-> Guanine + deoxyribose-1-phosphate  (cytosol)

27. Deoxyinosine:orthophosphate ribosyltransferase, EC 2.4.2.1, 2.4.2.4
   Phosphate + H+ + Deoxyinosine <-> HYXN + deoxyribose-1-phosphate  (cytosol)

28. IMP:pyrophosphate phosphoribosyltransferase, EC 2.4.2.8
   PRPP + HYXN -> PPi + IMP  (cytosol)

29. Inosine 5'-monophosphate phosphohydrolase, EC 3.1.3.5, 3.1.3.5
   H2O + IMP -> Phosphate + H+ + Inosine  (cytosol)

30. inosine:orthophosphate ribosyltransferase, EC 2.4.2.1, 2.4.2.15
   Phosphate + H+ + Inosine <-> HYXN + Ribose 1-phosphate  (cytosol)

31. IMP 1,2-hydrolase (decyclizing), EC 3.5.4.10
   H2O + IMP <-> FAICAR  (cytosol)

32. IMP:L-aspartate ligase (GDP-forming), EC 6.3.4.4
   GTP + L-Aspartate + IMP <-> Phosphate + GDP + 2 H+ + Adenylosuccinate  (cytosol)

33. N6-(1,2-Dicarboxyethyl)AMP AMP-lyase, EC 4.3.2.2
   Adenylosuccinate <-> AMP + Fumarate  (cytosol)

34. 1-(5'-Phosphoribosyl)-5-amino-4-(N-succinocarboxamide)-imidazole, EC 4.3.2.2
   SAICAR <-> Fumarate + AICAR  (cytosol)

35. 10-Formyltetrahydrofolate:5'-phosphoribosyl-5-amino-4-, EC 2.1.2.3
   10-Formyltetrahydrofolate + AICAR -> Tetrahydrofolate + FAICAR  (cytosol)

36. Xanthosine-5'-phosphate:L-glutamine amido-ligase (AMP-forming), EC 6.3.5.2
   H2O + ATP + L-Glutamine + XMP -> PPi + AMP + L-Glutamate + H+ + GMP  (cytosol)

37. Xanthosine 5'-phosphate phosphohydrolase, EC 3.1.3.5, 3.1.3.5
   H2O + XMP -> Phosphate + H+ + Xanthosine  (cytosol)

38. Adenosine aminohydrolase, EC 3.5.4.4
   H2O + H+ + Adenosine -> NH3 + Inosine  (cytosol)

39. P1,P4-Bis(5'-adenosyl) tetraphosphate nucleotidohydrolase, EC 3.6.1.17
   H2O + AppppA -> ATP + AMP  (cytosol)

40. Guanosine 5'-triphosphate pyrophosphohydrolase, EC 3.6.1.8, 3.6.1.19
   H2O + GTP -> PPi + GMP  (cytosol)

41. ATP:GTP 3'-pyrophosphotransferase, EC 2.7.6.5
   ATP + GTP -> AMP + Guanosine 5'-triphosphate,3'-diphosphate  (cytosol)

42. Guanosine 3'-diphosphate 5'-triphosphate 5'-phosphohydrolase, EC 3.6.1.11, 3.6.1.40
   H2O + Guanosine 5'-triphosphate,3'-diphosphate -> Phosphate + H+ + Guanosine 3',5'-bis(diphosphate)  (cytosol)

43. GTP:pyruvate O2-phosphotransferase, EC 2.7.1.40
   GDP + Phosphoenolpyruvate -> Pyruvate + GTP  (cytosol)

44. GTP pyrophosphate-lyase (cyclizing), EC 4.6.1.1, 4.6.1.2
   GTP -> PPi + cGMP  (cytosol)

45. Inosine 5'-triphosphate pyrophosphohydrolase, EC 3.6.1.8, 3.6.1.19
   H2O + ITP -> PPi + IMP  (cytosol)

46. ADPribose ribophosphohydrolase, EC 3.6.1.13
   H2O + ADPribose -> AMP + ribose-5-phosphate  (cytosol)

47. 5-Phosphoribosylamine:pyrophosphate phosphoribosyltransferase, EC 2.4.2.14
   H2O + L-Glutamine + PRPP -> PPi + L-Glutamate + 5-Phosphoribosylamine  (cytosol)

48. 5-Phospho-D-ribosylamine:glycine ligase (ADP-forming), EC 6.3.4.13
   ATP + Glycine + 5-Phosphoribosylamine -> ADP + Phosphate + H+ + GAR  (cytosol)

49. 10-Formyltetrahydrofolate:5'-phosphoribosylglycinamide, EC 2.1.2.2
   10-Formyltetrahydrofolate + GAR -> H+ + Tetrahydrofolate + N-Formyl-GAR  (cytosol)

50. 5'-Phosphoribosylformylglycinamide:L-glutamine amido-ligase, EC 6.3.5.3
   H2O + ATP + L-Glutamine + N-Formyl-GAR -> ADP + Phosphate + L-Glutamate + H+ + 5'-Phosphoribosylformylglycinamidine  (cytosol)

51. 2-(Formamido)-N1-(5-phosphoribosyl)acetamidine cyclo-ligase, EC 6.3.3.1
   ATP + 5'-Phosphoribosylformylglycinamidine <-> ADP + Phosphate + H+ + AIR  (cytosol)

52. P1,P4-Bis(5'-nucleosyl)-tetraphosphate nucleotidohydrolase, EC 3.6.1.17
   H2O + GppppG -> GTP + GMP  (cytosol)

53. Deoxyadenosine aminohydrolase, EC 3.5.4.4
   H2O + H+ + Deoxyadenosine -> NH3 + Deoxyinosine  (cytosol)

54. P1,P4-Bis(5'-nucleosyl)-tetraphosphate nucleotidohydrolase, EC 3.6.1.17
   H2O + XppppX -> XMP + XTP  (cytosol)

55. XTP pyrophosphohydrolase, EC 3.6.1.19
   H2O + XTP -> PPi + XMP  (cytosol)

56. 2'-Deoxyinosine-5'-triphosphate pyrophosphohydrolase, EC 3.6.1.19
   H2O + dITP -> PPi + dIMP  (cytosol)

57. 2',3'-Cyclic AMP 3'-nucleotidohydrolase, EC 3.1.4.16
   H2O + 2',3'-Cyclic AMP -> 3'-AMP  (cytosol)

58. 3'-Adenosine monophosphate phosphohydrolase, EC 3.1.3.6
   H2O + 3'-AMP -> Phosphate + H+ + Adenosine  (cytosol)

59. 1-(5'-Phosphoribosyl)-5-amino-4-imidazolecarboxamide:pyrophosphate, EC 2.4.2.7
   PRPP + 5-Amino-4-imidazolecarboxyamide -> PPi + AICAR  (cytosol)

60. 1-(5-Phosphoribosyl)-5-amino-4-carboxyimidazole:L-aspartate ligase, EC 6.3.2.6
   ATP + L-Aspartate + 5'-Phosphoribosyl-4-carboxy-5-aminoimidazole -> ADP + Phosphate + 2 H+ + SAICAR  (cytosol)

61. 2',3'-Cyclic GMP 3'-nucleotidohydrolase, EC 3.1.4.16
   H2O + 2',3'-Cyclic GMP -> Gp  (cytosol)

62. Guanosine 3'-phosphate phosphohydrolase, EC 3.1.3.6
   H2O + Gp -> Phosphate + H+ + Guanosine  (cytosol)

63. 5-carboxyamino-1-(5-phospho-D-ribosyl)imidazole carboxymutase, EC 5.4.99.18
   5'-Phosphoribosyl-4-carboxy-5-aminoimidazole -> H+ + 5-phosphoribosyl-5-carboxyaminoimidazole  (cytosol)

64. Ribonucleotide reductase: GDP, EC 1.17.4.1
   GDP + trdrd -> H2O + dGDP + trdox  (cytosol)

65. dATP:pyruvate O2-phosphotransferase, EC 2.7.1.40
   Phosphoenolpyruvate + dGDP -> Pyruvate + dGTP  (cytosol)

66. 2'-Deoxyguanosine 5'-triphosphate pyrophosphohydrolase, EC 3.6.1.19
   H2O + dGTP -> PPi + dGMP  (cytosol)

67. 2'-Deoxyguanosine 5'-monophosphate phosphohydrolase, EC 3.1.3.5, 3.1.3.5
   H2O + dGMP -> Phosphate + H+ + Deoxyguanosine  (cytosol)

68. dGTP triphosphohydrolase, EC 3.1.5.1
   H+ + Deoxyguanosine + Triphosphate -> H2O + dGTP  (cytosol)

69. ATP:(d)GMP phosphotransferase, EC 2.7.4.12, 2.7.4.8
   ATP + dGMP <-> ADP + dGDP  (cytosol)

70. Ribonucleotide reductase: GTP, EC 1.17.4.2
   GTP + trdrd -> H2O + dGTP + trdox  (cytosol)

71. (S)-Ureidoglycolate:NAD+ oxidoreductase, EC 1.1.1.154
   NADH + H+ + Oxalurate -> NAD + Ureidoglycolate  (cytosol)

72. (S)-Ureidoglycolate:NADP+ oxidoreductase, EC 1.1.1.154
   NADP + Ureidoglycolate <-> NADPH + H+ + Oxalurate  (cytosol)

Subsystem: Purine metabolism